MapMan bin: Protein biosynthesis > translation elongation > eEF5 poly-P/G elongation factor activity > regulatory eEF5 hypusination > deoxyhypusine synthase
Species: Eragrostis curvula
Database: MapMan bin assignment (PLAZA 5.0)
Identifier: 17.5.3.2.1
Parent bin: Protein biosynthesis > translation elongation > eEF5 poly-P/G elongation factor activity > regulatory eEF5 hypusination

Genes assigned to this bin (2):
- EJB05_37718
- EJB05_04604
